Selenocysteinyl-tRNA(Sec) biosynthesis in Pseudoalteromonas luteoviolacea DSM 6061

Class: Aminoacyl-tRNA biosynthesis. Proteins placed by automatic annotation (unreviewed entries).

Sub-pathway: L-seryl-tRNA(Sec) from L-serine and tRNA(Sec)
Step 1 of 1: serine--tRNA ligase (EC 6.1.1.11). Genes: serS (N475_03650, A0A166VMV2)
  tRNA(Sec) + L-serine + ATP = L-seryl-tRNA(Sec) + AMP + diphosphate + H(+) [RHEA:42580]
  tRNA(Ser) + L-serine + ATP = L-seryl-tRNA(Ser) + AMP + diphosphate + H(+) [RHEA:12292]
